Limonene and pinene degradation in unclassified Lachnoclostridium (metagenomic species pangenome msp_0049)
Subsystem of Gut microbiome atlas model msp_0049, a genome-scale metabolic model of unclassified Lachnoclostridium (metagenomic species pangenome msp_0049). It holds 4 reactions.
The model file names no subsystems; reactions are grouped by the subsystem or pathway that their identifiers have in BiGG, VMH, KEGG or MetaCyc, so a group may be only a fragment of its pathway.

1. Aldehyde:NAD+ oxidoreductase (rxn04234), EC 1.2.1.3
   H2O + NAD + Perillaldehyde → NADH + 2 H+ + Perillic acid  (cytosol)

2. cis-2-Methyl-5-isopropylhexa-2,5-dienoyl-CoA hydro-lyase (rxn04274), EC 4.2.1.17
   H2O + cis-2-Methyl-5-isopropylhexa-2,5-dienoyl-CoA ⇌ 3-Hydroxy-2,6-dimethyl-5-methylene-heptanoyl-CoA  (cytosol)

3. trans-2-Methyl-5-isopropylhexa-2,5-dienoyl-CoA hydro-lyase (rxn04275), EC 4.2.1.17
   H2O + trans-2-Methyl-5-isopropylhexa-2,5-dienoyl-CoA ⇌ 3-Hydroxy-2,6-dimethyl-5-methylene-heptanoyl-CoA  (cytosol)

4. 4-isopropenyl-7-methyloxepan-2-one lactonohydrolase (rxn14136), EC 3.1.1.83
   H2O + (4S,7R)-4-Isopropenyl-7-methyl-2-oxo-oxepanone → (3S)-6-Hydroxy-3-isopropenyl-heptanoate  (cytosol)